Isopentenyl diphosphate biosynthesis via DXP pathway in Candidatus Thiothrix singaporensis

Class: Isoprenoid biosynthesis. Proteins placed by automatic annotation (unreviewed entries).

Sub-pathway: isopentenyl diphosphate from 1-deoxy-D-xylulose 5-phosphate
Step 1 of 6: 1-deoxy-D-xylulose-5-phosphate reductoisomerase (EC 1.1.1.267). Genes: dxr (HZT40_05740, A0A7L6AQ02)
  2-C-methyl-D-erythritol 4-phosphate + NADP(+) = 1-deoxy-D-xylulose 5-phosphate + NADPH + H(+) [RHEA:13717]
Step 2 of 6: 2-C-methyl-D-erythritol 4-phosphate cytidylyltransferase (EC 2.7.7.60). Genes: ispD (HZT40_05535, A0A7L6APW1)
  2-C-methyl-D-erythritol 4-phosphate + CTP + H(+) = 4-CDP-2-C-methyl-D-erythritol + diphosphate [RHEA:13429]
Step 3 of 6: 4-(cytidine 5'-diphospho)-2-C-methyl-D-erythritol kinase (EC 2.7.1.148). Genes: ispE (HZT40_08665, A0A7L6AR92)
  4-CDP-2-C-methyl-D-erythritol + ATP = 4-CDP-2-C-methyl-D-erythritol 2-phosphate + ADP + H(+) [RHEA:18437]
Step 4 of 6: 2-C-methyl-D-erythritol 2,4-cyclodiphosphate synthase (EC 4.6.1.12). Genes: ispF (HZT40_05265, A0A7L6APX7)
  4-CDP-2-C-methyl-D-erythritol 2-phosphate = 2-C-methyl-D-erythritol 2,4-cyclic diphosphate + CMP [RHEA:23864]
Step 5 of 6: (E)-4-hydroxy-3-methylbut-2-enyl-diphosphate synthase (flavodoxin) (EC 1.17.7.3). Genes: ispG (HZT40_01035, A0A7L6AXW4)
  (2E)-4-hydroxy-3-methylbut-2-enyl diphosphate + oxidized [flavodoxin] + H2O + 2 H(+) = 2-C-methyl-D-erythritol 2,4-cyclic diphosphate + reduced [flavodoxin] [RHEA:43604]
Step 6 of 6: 4-hydroxy-3-methylbut-2-enyl diphosphate reductase (EC 1.17.7.4). Genes: ispH (HZT40_19900, A0A7L6AWB5)
  dimethylallyl diphosphate + 2 oxidized [2Fe-2S]-[ferredoxin] + H2O = (2E)-4-hydroxy-3-methylbut-2-enyl diphosphate + 2 reduced [2Fe-2S]-[ferredoxin] + 2 H(+) [RHEA:24825]
  isopentenyl diphosphate + 2 oxidized [2Fe-2S]-[ferredoxin] + H2O = (2E)-4-hydroxy-3-methylbut-2-enyl diphosphate + 2 reduced [2Fe-2S]-[ferredoxin] + 2 H(+) [RHEA:24488]
